One subsystem of EMBL GEMs Marinobacter santoriniensis NKSG1, a genome-scale metabolic model of Marinobacter santoriniensis NKSG1: 12 reactions and 8 genes.
The model file names no subsystems; reactions are grouped by the subsystem or pathway that their identifiers have in BiGG, VMH, KEGG or MetaCyc, so a group may be only a fragment of its pathway.

reaction | equation | compartment | EC | gene rule | PMID
Murein D,D-carboxypeptidase (murein5p3p) (periplasm) | H2O + Two linked disacharide pentapeptide and tripeptide murein units (uncrosslinked, middle of chain) => D-Alanine + Two linked disacharide tetrapeptide and tripeptide murein units (uncrosslinked, middle of chain) | periplasm | 3.4.16.4 | WP_008937258.1 or WP_083870909.1 | -
Murein L,D-carboxypeptidase (murein4p3p) (periplasm) | H2O + Two linked disacharide tetrapeptide and tripeptide murein units (uncrosslinked, middle of chain) => D-Alanine + Two linked disacharide tripeptide murein units (uncrosslinked, middle of chain) | periplasm | 3.4.17.13 | - | -
Murein polymerizing transglycosylase | 2 Undecaprenyl-diphospho-N-acetylmuramoyl-(N-acetylglucosamine)-L-ala-D-glu-meso-2,6-diaminopimeloyl-D-ala-D-ala [cytosol] => 2 H+ [cytosol] + 2 Undecaprenyl diphosphate [cytosol] + Two linked disacharide pentapeptide murein units (uncrosslinked, middle of chain) [periplasm] | several | - | WP_040887056.1 or WP_040887092.1 or (WP_008940800.1 and WP_040887056.1) or (WP_008940800.1 and WP_040887092.1) | -
Murein crosslinking transpeptidase 1A:(A2pm->D-ala) (periplasm) | Two linked disacharide pentapeptide murein units (uncrosslinked, middle of chain) => D-Alanine + Two disacharide linked murein units, pentapeptide crosslinked tetrapeptide (A2pm->D-ala) (middle of chain) | periplasm | - | WP_008937255.1 or WP_040886485.1 or WP_040887056.1 or WP_040887092.1 | -
Murein D,D-carboxypeptidase (murein5px4p) (periplasm) | H2O + Two disacharide linked murein units, pentapeptide crosslinked tetrapeptide (A2pm->D-ala) (middle of chain) => D-Alanine + Two disacharide linked murein units, tetrapeptide corsslinked tetrapeptide (A2pm->D-ala) (middle of chain) | periplasm | 3.4.16.4 | WP_008937258.1 or WP_083870909.1 | -
Murein crosslinking transpeptidase 1B:(A2pm->A2pm) (periplasm) | Two linked disacharide pentapeptide murein units (uncrosslinked, middle of chain) => D-Alanyl-D-alanine + Two disacharide linked murein units, pentapeptide corsslinked tripeptide (A2pm->A2pm) (middle of chain) | periplasm | - | WP_040887056.1 or WP_040887092.1 | -
Murein D,D-carboxypeptidase (murein5p5p) (periplasm) | H2O + Two linked disacharide pentapeptide murein units (uncrosslinked, middle of chain) => D-Alanine + Two linked disacharide pentapeptide and tetrapeptide murein units (uncrosslinked, middle of chain) | periplasm | 3.4.16.4 | WP_008937258.1 or WP_083870909.1 | -
Murein D,D-carboxypeptidase (murein5p4p) (periplasm) | H2O + Two linked disacharide pentapeptide and tetrapeptide murein units (uncrosslinked, middle of chain) => D-Alanine + Two linked disacharide tetrapeptide murein units (uncrosslinked, middle of chain) | periplasm | 3.4.16.4 | WP_008937258.1 or WP_083870909.1 | -
Murein L,D-carboxypeptidase (murein4p4p) (periplasm) | H2O + Two linked disacharide tetrapeptide murein units (uncrosslinked, middle of chain) => D-Alanine + Two linked disacharide tetrapeptide and tripeptide murein units (uncrosslinked, middle of chain) | periplasm | 3.4.17.13 | - | -
Murein polymerizing transglycosylase 2 (three linked units) | Undecaprenyl-diphospho-N-acetylmuramoyl-(N-acetylglucosamine)-L-ala-D-glu-meso-2,6-diaminopimeloyl-D-ala-D-ala [cytosol] + Two linked disacharide pentapeptide murein units (uncrosslinked, middle of chain) [periplasm] => H+ [cytosol] + Undecaprenyl diphosphate [cytosol] + Three linked disacharide pentapeptide murein units (uncrosslinked, middle of chain) [periplasm] | several | - | WP_040886745.1 or WP_040887056.1 or WP_040887092.1 or (WP_008940800.1 and WP_040887056.1) or (WP_008940800.1 and WP_040887092.1) | -
Murein crosslinking transpeptidase 1A:(A2pm->D-ala) (periplasm) | Three linked disacharide pentapeptide murein units (uncrosslinked, middle of chain) => 2 D-Alanine + Three disacharide linked murein units (pentapeptide crosslinked tetrapeptide (A2pm->D-ala) tetrapeptide corsslinked tetrapeptide (A2pm->D-ala)) (middle of chain) | periplasm | - | WP_008937255.1 or WP_040886485.1 or WP_040887056.1 or WP_040887092.1 | -
Murein D,D-carboxypeptidase (murein5px4px4p) (periplasm) | H2O + Three disacharide linked murein units (pentapeptide crosslinked tetrapeptide (A2pm->D-ala) tetrapeptide corsslinked tetrapeptide (A2pm->D-ala)) (middle of chain) => D-Alanine + Three disacharide linked murein units (tetrapeptide crosslinked tetrapeptide (A2pm->D-ala) & tetrapeptide corsslinked tetrapeptide (A2pm->D-ala)) (middle of chain) | periplasm | 3.4.16.4 | WP_008937258.1 or WP_083870909.1 | -

Genes: WP_008937255.1, WP_040886485.1, WP_040887056.1, WP_040887092.1, WP_008937258.1, WP_083870909.1, WP_008940800.1, WP_040886745.1

Subsystem: Murein Biosynthesis